MapMan bin: Coenzyme metabolism > iron-sulfur cluster assembly machinery > cytosolic CIA system > transfer phase > carrier protein (CIA2/AE7)
Species: Cenchrus purpureus
Database: MapMan bin assignment (PLAZA 5.0)
Identifier: 7.11.3.2.2
Parent bin: Coenzyme metabolism > iron-sulfur cluster assembly machinery > cytosolic CIA system > transfer phase

Genes assigned to this bin (5):
- GWHGAORA019816
- GWHGAORA021594
- GWHGAORA021607
- GWHGAORA026664
- GWHGAORA050749
